Protein sumoylation in Haliaeetus albicilla

Class: Protein modification. Proteins placed by automatic annotation (unreviewed entries).

Other members. Genes: Nsmce2 (HALALB_R09654, A0A7K7MSD5), Pias2 (HALALB_R08455, A0A7K7NAK1), Pias4 (HALALB_R11182, A0A7K7NBL6), Pias1 (HALALB_R10000, A0A7K7NK90), Pias3 (HALALB_R12679, A0A7K7NPJ3)
